AGORA2 Escherichia coli ERR2221227: CoA synthesis
Organism: Escherichia coli ERR2221227
11 reactions and 10 genes.

1. 3-methyl-2-oxobutanoate hydroxymethyltransferase, EC 2.1.2.11
   3-methyl-2-oxobutanoate + H2O + 5,10-Methylenetetrahydrofolate => 2-Dehydropantoate + 5,6,7,8-Tetrahydrofolate  (cytosol)
   Genes: ERR2221227.contigs.RAST.CDS.3019

2. 2 dehydropantoate 2 reductase, EC 1.1.1.169
   2-Dehydropantoate + H+ + NADPH <=> NADP+ + (R)-Pantoate  (cytosol)
   Genes: ERR2221227.contigs.RAST.CDS.3629 or ERR2221227.contigs.RAST.CDS.2420

3. pantothenate synthase, EC 6.3.2.1
   beta-alanine + ATP + (R)-Pantoate => AMP + H+ + (R)-Pantothenate + Diphosphate  (cytosol)
   Genes: ERR2221227.contigs.RAST.CDS.3018

4. Pantothenate Kinase, EC 2.7.1.33
   ATP + (R)-Pantothenate => D-4-Phosphopantothenate + ADP + H+  (cytosol)
   Genes: ERR2221227.contigs.RAST.CDS.29

5. Phosphopantothenate-Cysteine Ligase, EC 6.3.2.-, 6.3.2.5
   D-4-Phosphopantothenate + ATP + L-cysteine => N-((R)-4-Phosphopantothenoyl)-L-cysteine + AMP + H+ + Diphosphate  (cytosol)
   Genes: ERR2221227.contigs.RAST.CDS.4442

6. Phosphopantothenoylcysteine Decarboxylase, EC 4.1.1.36
   N-((R)-4-Phosphopantothenoyl)-L-cysteine + H+ => CO2 + Pantetheine 4-phosphate  (cytosol)
   Genes: ERR2221227.contigs.RAST.CDS.4442 and ERR2221227.contigs.RAST.CDS.4442

7. Phosphopantetheine Adenylyltransferase (Ec 2.7.7.3)
   ATP + H+ + Pantetheine 4-phosphate => Dephospho-CoA + Diphosphate  (cytosol)
   Genes: ERR2221227.contigs.RAST.CDS.4447

8. Dephospho Coenzyme A Kinase, EC 2.7.1.24
   ATP + Dephospho-CoA => ADP + CoA + H+  (cytosol)
   Genes: ERR2221227.contigs.RAST.CDS.2984

9. (R)-4-Phosphopantothenate:L-Cysteine Ligase Ec:6.3.2.5
   D-4-Phosphopantothenate + CTP + L-cysteine => N-((R)-4-Phosphopantothenoyl)-L-cysteine + CMP + H+ + Diphosphate  (cytosol)
   Genes: ERR2221227.contigs.RAST.CDS.4442

10. acyl-carrier protein synthase, EC 2.7.8.7
   apoprotein + CoA => acyl carrier protein + H+ + adenosine 3,5-bismonophosphate(4-)  (cytosol)
   Genes: ERR2221227.contigs.RAST.CDS.597

11. [acyl-carrier-protein] phosphodiesterase, EC 3.1.4.14
   acyl carrier protein + H2O => apoprotein + H+ + Pantetheine 4-phosphate  (cytosol)
   Genes: ERR2221227.contigs.RAST.CDS.2399